Isopentenyl diphosphate biosynthesis via DXP pathway in Streptomyces harbinensis

Class: Isoprenoid biosynthesis. Proteins placed by automatic annotation (unreviewed entries).

Sub-pathway: isopentenyl diphosphate from 1-deoxy-D-xylulose 5-phosphate
Step 1 of 6: 1-deoxy-D-xylulose-5-phosphate reductoisomerase (EC 1.1.1.267). Genes: dxr (SAMN05444716_110108, A0A1I6VW81)
  2-C-methyl-D-erythritol 4-phosphate + NADP(+) = 1-deoxy-D-xylulose 5-phosphate + NADPH + H(+) [RHEA:13717]
Step 2 of 6: 2-C-methyl-D-erythritol 4-phosphate cytidylyltransferase (EC 2.7.7.60). Genes: ispD (SAMN05444716_101237, A0A1I6P315), ispD (SAMN05444716_10648, A0A1I6UP56)
  2-C-methyl-D-erythritol 4-phosphate + CTP + H(+) = 4-CDP-2-C-methyl-D-erythritol + diphosphate [RHEA:13429]
Step 3 of 6: 4-(cytidine 5'-diphospho)-2-C-methyl-D-erythritol kinase (EC 2.7.1.148). Genes: ispE (SAMN05444716_107233, A0A1I6VAA6)
  4-CDP-2-C-methyl-D-erythritol + ATP = 4-CDP-2-C-methyl-D-erythritol 2-phosphate + ADP + H(+) [RHEA:18437]
Step 4 of 6: 2-C-methyl-D-erythritol 2,4-cyclodiphosphate synthase (EC 4.6.1.12). Genes: ispF (SAMN05444716_101236, A0A1I6P2M2)
  4-CDP-2-C-methyl-D-erythritol 2-phosphate = 2-C-methyl-D-erythritol 2,4-cyclic diphosphate + CMP [RHEA:23864]
Step 5 of 6: (E)-4-hydroxy-3-methylbut-2-enyl-diphosphate synthase (flavodoxin) (EC 1.17.7.3). Genes: ispG (SAMN05444716_10875, A0A1I6VH22), ispG (SAMN05444716_110110, A0A1I6VWL9)
  (2E)-4-hydroxy-3-methylbut-2-enyl diphosphate + oxidized [flavodoxin] + H2O + 2 H(+) = 2-C-methyl-D-erythritol 2,4-cyclic diphosphate + reduced [flavodoxin] [RHEA:43604]
Step 6 of 6: 4-hydroxy-3-methylbut-2-enyl diphosphate reductase (EC 1.17.7.4). Genes: ispH (SAMN05444716_105104, A0A1I6TZC7)
  isopentenyl diphosphate + 2 oxidized [2Fe-2S]-[ferredoxin] + H2O = (2E)-4-hydroxy-3-methylbut-2-enyl diphosphate + 2 reduced [2Fe-2S]-[ferredoxin] + 2 H(+) [RHEA:24488]
  dimethylallyl diphosphate + 2 oxidized [2Fe-2S]-[ferredoxin] + H2O = (2E)-4-hydroxy-3-methylbut-2-enyl diphosphate + 2 reduced [2Fe-2S]-[ferredoxin] + 2 H(+) [RHEA:24825]
Step 6 of 6: 4-hydroxy-3-methylbut-2-enyl diphosphate reductase (EC 1.17.7.4). Genes: ispH (SAMN05444716_10873, A0A1I6VGT9)
  dimethylallyl diphosphate + 2 oxidized [2Fe-2S]-[ferredoxin] + H2O = (2E)-4-hydroxy-3-methylbut-2-enyl diphosphate + 2 reduced [2Fe-2S]-[ferredoxin] + 2 H(+) [RHEA:24825]
  isopentenyl diphosphate + 2 oxidized [2Fe-2S]-[ferredoxin] + H2O = (2E)-4-hydroxy-3-methylbut-2-enyl diphosphate + 2 reduced [2Fe-2S]-[ferredoxin] + 2 H(+) [RHEA:24488]
